Propanoate degradation in Altericroceibacterium endophyticum

Class: Organic acid metabolism. Proteins placed by automatic annotation (unreviewed entries).

Member: methylisocitrate lyase (EC 4.1.3.30). Genes: prpB (GRI91_15405, A0A6I4TAF2)
  (2S,3R)-3-hydroxybutane-1,2,3-tricarboxylate = pyruvate + succinate [RHEA:16809]
